Pathway: Peptidoglycan biosynthesis - Marivivens sp. JLT3646
KEGG pathway don00550
Organism: Marivivens sp. JLT3646 (Prokaryotes > Bacteria > Alphaproteobacteria > Marivivens)
The steps and any description are KEGG's general ones. This genome's genes are matched to them by orthology.
Class: Metabolism > Glycan biosynthesis and metabolism

[Reactions]
* UDP-N-acetyl-alpha-D-glucosamine => UDP-N-acetyl-3-(1-carboxyvinyl)-D-glucosamine. Phosphoenolpyruvate + UDP-N-acetyl-alpha-D-glucosamine <=> UDP-N-acetyl-3-(1-carboxyvinyl)-D-glucosamine + Orthophosphate (R00660, EC 2.5.1.7). Catalysed by UDP-N-acetylglucosamine 1-carboxyvinyltransferase: BSK21_11700.
* UDP-N-acetyl-3-(1-carboxyvinyl)-D-glucosamine => UDP-N-acetylmuramate. UDP-N-acetylmuramate + NAD+ <=> UDP-N-acetyl-3-(1-carboxyvinyl)-D-glucosamine + NADH + H+ (R03191, EC 1.3.1.98). Catalysed by UDP-N-acetylmuramate dehydrogenase: BSK21_04295.
* UDP-N-acetylmuramate => UDP-N-acetylmuramoyl-L-alanine. ATP + UDP-N-acetylmuramate + L-Alanine <=> ADP + Orthophosphate + UDP-N-acetylmuramoyl-L-alanine (R03193, EC 6.3.2.8). Catalysed by UDP-N-acetylmuramate--alanine ligase: BSK21_04285.
* UDP-N-acetylmuramoyl-L-alanine => UDP-N-acetylmuramoyl-L-alanyl-D-glutamate. ATP + UDP-N-acetylmuramoyl-L-alanine + D-Glutamate <=> ADP + Orthophosphate + UDP-N-acetylmuramoyl-L-alanyl-D-glutamate (R02783, EC 6.3.2.9). Catalysed by UDP-N-acetylmuramoylalanine--D-glutamate ligase: BSK21_04265.
* UDP-N-acetylmuramoyl-L-alanyl-gamma-D-glutamyl-L-lysine + D-Alanyl-D-alanine => UDPMurNAc(oyl-L-Ala-D-gamma-Glu-L-Lys-D-Ala-D-Ala). ATP + UDP-N-acetylmuramoyl-L-alanyl-gamma-D-glutamyl-L-lysine + D-Alanyl-D-alanine <=> ADP + Orthophosphate + UDPMurNAc(oyl-L-Ala-D-gamma-Glu-L-Lys-D-Ala-D-Ala) (R04573, EC 6.3.2.10). Catalysed by UDP-N-acetylmuramoyl-tripeptide--D-alanyl-D-alanine ligase: BSK21_04255.
* UDPMurNAc(oyl-L-Ala-D-gamma-Glu-L-Lys-D-Ala-D-Ala) + di-trans,poly-cis-Undecaprenyl phosphate => MurAc(oyl-L-Ala-D-gamma-Glu-L-Lys-D-Ala-D-Ala)-diphospho-undecaprenol. UDPMurNAc(oyl-L-Ala-D-gamma-Glu-L-Lys-D-Ala-D-Ala) + di-trans,poly-cis-Undecaprenyl phosphate <=> UMP + MurAc(oyl-L-Ala-D-gamma-Glu-L-Lys-D-Ala-D-Ala)-diphospho-undecaprenol (R05629, EC 2.7.8.13). Catalysed by phospho-N-acetylmuramoyl-pentapeptide-transferase: BSK21_04260.
* MurAc(oyl-L-Ala-D-gamma-Glu-L-Lys-D-Ala-D-Ala)-diphospho-undecaprenol => Undecaprenyl-diphospho-N-acetylmuramoyl-(N-acetylglucosamine)-L-alanyl-gamma-D-glutamyl-L-lysyl-D-alanyl-D-alanine. MurAc(oyl-L-Ala-D-gamma-Glu-L-Lys-D-Ala-D-Ala)-diphospho-undecaprenol + UDP-N-acetyl-alpha-D-glucosamine <=> Undecaprenyl-diphospho-N-acetylmuramoyl-(N-acetylglucosamine)-L-alanyl-gamma-D-glutamyl-L-lysyl-D-alanyl-D-alanine + UDP (R05662, EC 2.4.1.227). Catalysed by UDP-N-acetylglucosamine--N-acetylmuramyl-(pentapeptide) pyrophosphoryl-undecaprenol N-acetylglucosamine transferase: BSK21_04280.
* UDP-N-acetylmuramoyl-L-alanyl-D-glutamate => UDP-N-acetylmuramoyl-L-alanyl-gamma-D-glutamyl-meso-2,6-diaminopimelate. ATP + UDP-N-acetylmuramoyl-L-alanyl-D-glutamate + meso-2,6-Diaminoheptanedioate <=> ADP + Orthophosphate + UDP-N-acetylmuramoyl-L-alanyl-gamma-D-glutamyl-meso-2,6-diaminopimelate (R02788, EC 6.3.2.13). Catalysed by UDP-N-acetylmuramoyl-L-alanyl-D-glutamate--2,6-diaminopimelate ligase: BSK21_04250.
* UDP-N-acetylmuramoyl-L-alanyl-gamma-D-glutamyl-meso-2,6-diaminopimelate + D-Alanyl-D-alanine => UDP-N-acetylmuramoyl-L-alanyl-D-glutamyl-6-carboxy-L-lysyl-D-alanyl-D-alanine. ATP + UDP-N-acetylmuramoyl-L-alanyl-gamma-D-glutamyl-meso-2,6-diaminopimelate + D-Alanyl-D-alanine <=> ADP + Orthophosphate + UDP-N-acetylmuramoyl-L-alanyl-D-glutamyl-6-carboxy-L-lysyl-D-alanyl-D-alanine (R04617, EC 6.3.2.10). Catalysed by UDP-N-acetylmuramoyl-tripeptide--D-alanyl-D-alanine ligase: BSK21_04255.
* UDP-N-acetylmuramoyl-L-alanyl-D-glutamyl-6-carboxy-L-lysyl-D-alanyl-D-alanine + di-trans,poly-cis-Undecaprenyl phosphate => Undecaprenyl-diphospho-N-acetylmuramoyl-L-alanyl-D-glutamyl-meso-2,6-diaminopimeloyl-D-alanyl-D-alanine. UDP-N-acetylmuramoyl-L-alanyl-D-glutamyl-6-carboxy-L-lysyl-D-alanyl-D-alanine + di-trans,poly-cis-Undecaprenyl phosphate <=> UMP + Undecaprenyl-diphospho-N-acetylmuramoyl-L-alanyl-D-glutamyl-meso-2,6-diaminopimeloyl-D-alanyl-D-alanine (R05630, EC 2.7.8.13). Catalysed by phospho-N-acetylmuramoyl-pentapeptide-transferase: BSK21_04260.
* Undecaprenyl-diphospho-N-acetylmuramoyl-L-alanyl-D-glutamyl-meso-2,6-diaminopimeloyl-D-alanyl-D-alanine => Undecaprenyl-diphospho-N-acetylmuramoyl-(N-acetylglucosamine)-L-alanyl-D-glutamyl-meso-2,6-diaminopimeloyl-D-alanyl-D-alanine. Undecaprenyl-diphospho-N-acetylmuramoyl-L-alanyl-D-glutamyl-meso-2,6-diaminopimeloyl-D-alanyl-D-alanine + UDP-N-acetyl-alpha-D-glucosamine <=> Undecaprenyl-diphospho-N-acetylmuramoyl-(N-acetylglucosamine)-L-alanyl-D-glutamyl-meso-2,6-diaminopimeloyl-D-alanyl-D-alanine + UDP (R05032, EC 2.4.1.227). Catalysed by UDP-N-acetylglucosamine--N-acetylmuramyl-(pentapeptide) pyrophosphoryl-undecaprenol N-acetylglucosamine transferase: BSK21_04280.
* UDP-N-acetyl-3-(1-carboxyvinyl)-D-glucosamine => UDP-N-acetylmuramate. UDP-N-acetylmuramate + NADP+ <=> UDP-N-acetyl-3-(1-carboxyvinyl)-D-glucosamine + NADPH + H+ (R03192, EC 1.3.1.98). Catalysed by UDP-N-acetylmuramate dehydrogenase: BSK21_04295.
* D-Alanine <=> D-Alanyl-D-alanine. ATP + 2 D-Alanine <=> ADP + Orthophosphate + D-Alanyl-D-alanine (R01150, EC 6.3.2.4). Catalysed by D-alanine-D-alanine ligase: BSK21_04300.
* trans,trans-Farnesyl diphosphate => di-trans,poly-cis-Undecaprenyl diphosphate. trans,trans-Farnesyl diphosphate + 8 Isopentenyl diphosphate <=> di-trans,poly-cis-Undecaprenyl diphosphate + 8 Diphosphate (R06447, EC 2.5.1.31). Catalysed by undecaprenyl diphosphate synthase: BSK21_06995.
* di-trans,poly-cis-Undecaprenyl diphosphate => di-trans,poly-cis-Undecaprenyl phosphate. di-trans,poly-cis-Undecaprenyl diphosphate + H2O <=> di-trans,poly-cis-Undecaprenyl phosphate + Orthophosphate (R05627, EC 3.6.1.27). Catalysed by undecaprenyl-diphosphatase: BSK21_13830.

[Other genes on the map]
* BSK21_13805: monofunctional biosynthetic peptidoglycan transglycosylase [K03814; EC 2.4.99.28]
* BSK21_04975: penicillin-binding protein [K05366; EC 2.4.99.28, 3.4.16.4]
* BSK21_04275: putative lipid II flippase FtsW [K03588; EC 2.4.99.28]
* BSK21_11045: rod shape-determining protein RodA [K05837; EC 2.4.99.28]
* BSK21_11040: penicillin-binding protein 2 [K05515; EC 3.4.16.4]
* BSK21_04245: cell division protein FtsI [K03587; EC 3.4.16.4]
* BSK21_02125: D-alanyl-D-alanine carboxypeptidase [K07258; EC 3.4.16.4]
* BSK21_09640: D-alanyl-D-alanine carboxypeptidase [K07258; EC 3.4.16.4]
* BSK21_12275: D-alanyl-D-alanine carboxypeptidase/D-alanyl-D-alanine-endopeptidase [K07259; EC 3.4.16.4, 3.4.21.-]
